DNA damage response > nucleotide excision repair (NER) > multi-functional TFIIh complex
Brassica napus, MapMan bin assignment (PLAZA 5.0)

Identifier: 14.6.3
Parent bin: DNA damage response > nucleotide excision repair (NER)
Child terms with annotated genes: DNA damage response > nucleotide excision repair (NER) > multi-functional TFIIh complex > CAK kinase module (18); DNA damage response > nucleotide excision repair (NER) > multi-functional TFIIh complex > core module (19)

DNA damage response > nucleotide excision repair (NER) > multi-functional TFIIh complex > CAK kinase module (18):
C08p18320, A07p33580, C09p05840, A07p39550, A09p60120, A08p30590, C06p40130, A09p05360, C08p43560, A03p60360, C07p58230, A08p19060, C03p88490, C06p47790, A02p38680, C07p40950, C02p58190, A06p37400

DNA damage response > nucleotide excision repair (NER) > multi-functional TFIIh complex > core module (19):
- A01p20290
- A02p15760
- A04p14500
- A06p14370
- A07p20760
- A08p30430
- A08p32850
- A08p36590
- A08p37430
- C01p25440
- C02p26210
- C04p48400
- C05p16610
- C06p19750
- C08p00480
- C08p01730
- C08p15410
- C08p18540
- C09p35140
